A KEGG organism pathway
Organism: Propionimicrobium sp. PCR01-08-3 (Prokaryotes > Bacteria > Actinomycetota > Propionimicrobium)
Derived from the reference map by orthology, which does not show that the pathway is active here.

## Interactions and regulation (reference wiring, genes placed by orthology)
- Key: -> activation, -| inhibition, => induced expression, =| repressed expression, --- binding, -+- dissociation, ..> indirect effect, -/- lost interaction, ... state change.
- ptsP -> QQ658_02765 [ptsH] (phosphorylation)
- QQ658_02765 [ptsH] -> QQ658_03125 [bglF]; QQ658_12365 [mtlA]; QQ658_12330 [srlB] (phosphorylation)
- QQ658_03125 [bglF] is linked to Arbutin 6-phosphate/Salicin 6-phosphate (relation type not given)
- QQ658_12330 [srlB] is linked to Sorbitol 6-phosphate (relation type not given)
- QQ658_12365 [mtlA] is linked to D-Mannitol 1-phosphate (relation type not given)
- ptsP -> dhaM/QQ658_02765 [ptsH] (phosphorylation)
- dhaM/QQ658_02765 [ptsH] -> QQ658_02455 [fruA]/QQ658_02745 [fruA]/QQ658_02445 [fruB] (phosphorylation)
- QQ658_12350 [fruK] is linked to beta-D-Fructose 1,6-bisphosphate (relation type not given)
- Arbutin/Salicin is linked to QQ658_03125 [bglF] (relation type not given)
- D-Sorbitol is linked to QQ658_12330 [srlB] (relation type not given)
- Mannitol is linked to QQ658_12365 [mtlA] (relation type not given)

## Genes
- ptsP (QQ658_03120): phosphoenolpyruvate--protein phosphotransferase [K08483; EC 2.7.3.9]
- QQ658_02765: HPr family phosphocarrier protein [K02784]
- QQ658_03125: glucose PTS transporter subunit IIA [K02757; EC 2.7.1.-]
- QQ658_12365: PTS mannitol transporter subunit IICBA [K02800; EC 2.7.1.197]
- QQ658_12330: PTS glucitol/sorbitol transporter subunit IIA [K02781; EC 2.7.1.198]
- dhaM (QQ658_08150): dihydroxyacetone kinase phosphoryl donor subunit DhaM [K23993; EC 2.7.3.9, 2.7.1.202]
- QQ658_02455: PTS fructose transporter subunit IIC [K02770; EC 2.7.1.202]
- QQ658_02745: fructose-specific PTS transporter subunit EIIC [K02770; EC 2.7.1.202]
- QQ658_02445: PTS sugar transporter subunit IIA [K02768; EC 2.7.1.202]
- QQ658_12350: 1-phosphofructokinase [K00882; EC 2.7.1.56]

This pathway is Phosphotransferase system (PTS) - Propionimicrobium sp. PCR01-08-3.
KEGG pathway prop02060
Class: Environmental Information Processing > Membrane transport

The phosphoenolpyruvate (PEP)-dependent phosphotransferase system (PTS) is a major mechanism used by bacteria for uptake of carbohydrates, particularly hexoses, hexitols, and disaccharides, where the source of energy is from PEP. The PTS consists of two general components, enzyme I (EI) and histidine phosphocarrier protein (HPr), and of membrane-bound sugar specific permeases (enzymes II). Each enzyme II (EII) complex consists of one or two hydrophobic integral membrane domains (domains C and D) and two hydrophilic domains (domains A and B). EII complexes may exist as distinct proteins or as a single multidomain protein. The PTS catalyzes the uptake of carbohydrates and their conversion into their respective phosphoesters during transport. There are four successive phosphoryl transfers in the PTS. Initial autophosphorylation of EI, using PEP as a substrate, is followed by transfer of the phosphoryl group from EI to HPr. EIIA catalyzes the self-phosphoryl transfer from HPr after which the phosphoryl group is transferred to histidine or cysteine residues of EIIB. The sugar is transported through the membrane-bound EIIC and is phosphorylated by the appropriate sugar-specific EIIB.
